Molybdopterin biosynthesis in Paenibacillus sambharensis

Class: Cofactor biosynthesis. Proteins placed by automatic annotation (unreviewed entries).

Member: molybdopterin molybdotransferase (EC 2.10.1.1). Genes: DNH61_25925 (A0A2W1LCZ7), DNH61_15245 (A0A2W1LKG0)
  adenylyl-molybdopterin + molybdate = Mo-molybdopterin + AMP + H(+) [RHEA:35047]
Member: GTP 3',8-cyclase (EC 4.1.99.22). Genes: moaA (DNH61_17790, A0A2W1LRN6)
  GTP + AH2 + S-adenosyl-L-methionine = (8S)-3',8-cyclo-7,8-dihydroguanosine 5'-triphosphate + 5'-deoxyadenosine + L-methionine + A + H(+) [RHEA:49576]
Member: cyclic pyranopterin monophosphate synthase (EC 4.6.1.17). Genes: moaC (DNH61_15255, A0A2W1L6V5)
  (8S)-3',8-cyclo-7,8-dihydroguanosine 5'-triphosphate = cyclic pyranopterin phosphate + diphosphate [RHEA:49580]
Other members. Genes: DNH61_15530 (A0A2W1L703), DNH61_15250 (A0A2W1LJA2)
